Organism: Aspergillus phoenicis ATCC 13157. Proteins placed by automatic annotation (unreviewed entries).

Sub-pathway: N-acetyl-alpha-D-glucosamine 1-phosphate from alpha-D-glucosamine 6-phosphate (route I)
Step 1 of 2: glucosamine-phosphate N-acetyltransferase (EC 2.3.1.4). Genes: M752DRAFT_209849 (A0A370PU47)
  D-glucosamine 6-phosphate + acetyl-CoA = N-acetyl-D-glucosamine 6-phosphate + CoA + H(+) [RHEA:10292]
Step 2 of 2: phosphoacetylglucosamine mutase (EC 5.4.2.3). Genes: M752DRAFT_166457 (A0A370PLI3)
  N-acetyl-alpha-D-glucosamine 1-phosphate = N-acetyl-D-glucosamine 6-phosphate [RHEA:23804]

Sub-pathway: alpha-D-glucosamine 6-phosphate from D-fructose 6-phosphate
Step 1 of 1: glutamine--fructose-6-phosphate transaminase (isomerizing) (EC 2.6.1.16). Genes: M752DRAFT_322392 (A0A370P3U6), M752DRAFT_256054 (A0A370PA06)
  D-fructose 6-phosphate + L-glutamine = D-glucosamine 6-phosphate + L-glutamate [RHEA:13237]

Not placed at a step:
Other members. Genes: M752DRAFT_275701 (A0A370PMX3)

Pathway: UDP-N-acetyl-alpha-D-glucosamine biosynthesis (nucleotide-sugar biosynthesis) in Aspergillus phoenicis ATCC 13157.
